Clusters of the STRING functional association network
Organism: Physcomitrium patens

GDSL-like Lipase/Acylhydrolase, and Glycosyl hydrolase family 100: PHYPA_030175, PHYPA_029411, PHYPA_029890, PHYPA_027378, PHYPA_025839, PHYPA_025840, PHYPA_021600, PHYPA_022008, PHYPA_022322, PHYPA_020510, PHYPA_017986, PHYPA_018351, PHYPA_017173, PHYPA_016195, PHYPA_014948, PHYPA_013481, PHYPA_014050, PHYPA_014284, PHYPA_012290, PHYPA_011004, PHYPA_010608, PHYPA_010719, PHYPA_008475, PHYPA_009552, PHYPA_007725, PHYPA_006302, PHYPA_004934, PHYPA_002125, PHYPA_002743, PHYPA_002832, PHYPA_003113, PHYPA_003458, PHYPA_003607, PHYPA_000087, PHYPA_000774, PHYPA_001564, PHYPA_002123, PHYPA_020998, PHYPA_018730, PHYPA_022445, PHYPA_019038, PHYPA_010319, PHYPA_008391, PHYPA_016760, PHYPA_023906, PHYPA_026458, PHYPA_027380, PHYPA_021971, PHYPA_000773, gdslll
GDSL-like Lipase/Acylhydrolase, and Glycosyl hydrolase family 100: PHYPA_030175, PHYPA_029411, PHYPA_027378, PHYPA_025839, PHYPA_025840, PHYPA_021600, PHYPA_022008, PHYPA_022322, PHYPA_017986, PHYPA_018351, PHYPA_017173, PHYPA_016195, PHYPA_014948, PHYPA_013481, PHYPA_014050, PHYPA_014284, PHYPA_012290, PHYPA_011004, PHYPA_010719, PHYPA_009552, PHYPA_007725, PHYPA_006302, PHYPA_004934, PHYPA_002125, PHYPA_002743, PHYPA_002832, PHYPA_003113, PHYPA_003458, PHYPA_003607, PHYPA_000087, PHYPA_000774, PHYPA_001564, PHYPA_002123, PHYPA_020998, PHYPA_010319, PHYPA_016760, PHYPA_023906, PHYPA_026458, PHYPA_027380, PHYPA_000773, gdslll
GDSL-like Lipase/Acylhydrolase: PHYPA_030175, PHYPA_029411, PHYPA_027378, PHYPA_025839, PHYPA_021600, PHYPA_017986, PHYPA_018351, PHYPA_017173, PHYPA_013481, PHYPA_014050, PHYPA_012290, PHYPA_007725, PHYPA_002125, PHYPA_002743, PHYPA_002832, PHYPA_003113, PHYPA_000087, PHYPA_000774, PHYPA_001564, PHYPA_002123, PHYPA_016760, PHYPA_026458, PHYPA_000773
GDSL-like Lipase/Acylhydrolase: PHYPA_030175, PHYPA_029411, PHYPA_027378, PHYPA_025839, PHYPA_021600, PHYPA_017986, PHYPA_017173, PHYPA_013481, PHYPA_014050, PHYPA_012290, PHYPA_002125, PHYPA_002832, PHYPA_003113, PHYPA_000087, PHYPA_000774, PHYPA_002123, PHYPA_000773
GDSL-like Lipase/Acylhydrolase: PHYPA_030175, PHYPA_029411, PHYPA_027378, PHYPA_025839, PHYPA_017986, PHYPA_017173, PHYPA_013481, PHYPA_014050, PHYPA_003113, PHYPA_000087, PHYPA_002123, PHYPA_000773
GDSL-like Lipase/Acylhydrolase: PHYPA_025839, PHYPA_017986, PHYPA_017173, PHYPA_014050, PHYPA_000087, PHYPA_000773
GDSL lipase/esterase-like, plant: PHYPA_021600, PHYPA_012290, PHYPA_002125, PHYPA_002832, PHYPA_000774
Glycosyl hydrolase family 100, and GDSL-like Lipase/Acylhydrolase: PHYPA_025840, PHYPA_022008, PHYPA_022322, PHYPA_016195, PHYPA_014948, PHYPA_014284, PHYPA_011004, PHYPA_010719, PHYPA_009552, PHYPA_006302, PHYPA_004934, PHYPA_003458, PHYPA_003607, PHYPA_020998, PHYPA_010319, PHYPA_023906, PHYPA_027380, gdslll
Glycosyl hydrolase family 100, and GDSL-like Lipase/Acylhydrolase: PHYPA_025840, PHYPA_022008, PHYPA_022322, PHYPA_014948, PHYPA_014284, PHYPA_011004, PHYPA_010719, PHYPA_009552, PHYPA_003458, PHYPA_003607, PHYPA_020998, PHYPA_027380, gdslll
Mixed, incl. Alkaline and neutral invertase, and Lipase, GDSL, active site: PHYPA_022322, PHYPA_014948, PHYPA_014284, PHYPA_003607, PHYPA_020998, gdslll
Alkaline and neutral invertase, and GDSL lipase/esterase-like, plant: PHYPA_025840, PHYPA_011004, PHYPA_009552, PHYPA_003458, PHYPA_027380
Alkaline and neutral invertase, and GDSL lipase/esterase-like, plant: PHYPA_016195, PHYPA_006302, PHYPA_004934, PHYPA_010319, PHYPA_023906
AIR12, DOMON domain, and Lipase, GDSL, active site: PHYPA_029890, PHYPA_010608, PHYPA_008475, PHYPA_019038, PHYPA_021971
Complex I biogenesis: PHYPA_030894, PHYPA_028546, PHYPA_029281, PHYPA_028018, PHYPA_028144, PHYPA_028323, PHYPA_028428, PHYPA_025893, PHYPA_024900, PHYPA_023623, PHYPA_020528, PHYPA_019348, PHYPA_020001, PHYPA_017210, PHYPA_015786, PHYPA_016263, PHYPA_014420, PHYPA_012453, PHYPA_013211, PHYPA_011677, PHYPA_010206, PHYPA_009178, PHYPA_007572, PHYPA_008167, PHYPA_006396, PHYPA_004152, PHYPA_002453, PHYPA_003112, PHYPA_003446, PHYPA_001580, PHYPA_001661, PHYPA_001746, PHYPA_002138, PHYPA_001579, PHYPA_018347, PHYPA_007226, PHYPA_019008, PHYPA_018234, PHYPA_019292, PHYPA_019768, PHYPA_013726, PHYPA_024323, PHYPA_005332, PHYPA_020378, PHYPA_005832, PHYPA_014001, nad3, nad9, nad1, nad6, nad2, nad4, nad5, ORF187, nad4L, nad7
Complex I biogenesis: PHYPA_030894, PHYPA_028546, PHYPA_029281, PHYPA_028018, PHYPA_028144, PHYPA_025893, PHYPA_024900, PHYPA_020528, PHYPA_020001, PHYPA_017210, PHYPA_015786, PHYPA_016263, PHYPA_014420, PHYPA_012453, PHYPA_013211, PHYPA_011677, PHYPA_010206, PHYPA_009178, PHYPA_007572, PHYPA_006396, PHYPA_004152, PHYPA_002453, PHYPA_003112, PHYPA_001580, PHYPA_001661, PHYPA_001746, PHYPA_002138, PHYPA_001579, PHYPA_018347, PHYPA_007226, PHYPA_019008, PHYPA_018234, PHYPA_019292, PHYPA_019768, PHYPA_013726, PHYPA_024323, PHYPA_005332, PHYPA_020378, PHYPA_005832, PHYPA_014001, nad3, nad9, nad1, nad6, nad2, nad4, nad5, nad4L, nad7
Complex I biogenesis: PHYPA_030894, PHYPA_028546, PHYPA_029281, PHYPA_028018, PHYPA_028144, PHYPA_025893, PHYPA_024900, PHYPA_020528, PHYPA_020001, PHYPA_017210, PHYPA_015786, PHYPA_016263, PHYPA_014420, PHYPA_012453, PHYPA_013211, PHYPA_011677, PHYPA_010206, PHYPA_009178, PHYPA_007572, PHYPA_006396, PHYPA_004152, PHYPA_002453, PHYPA_003112, PHYPA_001580, PHYPA_001661, PHYPA_001746, PHYPA_002138, PHYPA_001579, PHYPA_018347, PHYPA_007226, PHYPA_019008, PHYPA_018234, PHYPA_019292, PHYPA_019768, PHYPA_013726, PHYPA_024323, PHYPA_005332, PHYPA_020378, PHYPA_005832, PHYPA_014001
Complex I biogenesis: PHYPA_028546, PHYPA_029281, PHYPA_028018, PHYPA_028144, PHYPA_025893, PHYPA_024900, PHYPA_020528, PHYPA_020001, PHYPA_017210, PHYPA_016263, PHYPA_014420, PHYPA_012453, PHYPA_013211, PHYPA_011677, PHYPA_009178, PHYPA_007572, PHYPA_006396, PHYPA_004152, PHYPA_002453, PHYPA_003112, PHYPA_001580, PHYPA_001746, PHYPA_002138, PHYPA_018347, PHYPA_007226, PHYPA_019008, PHYPA_018234, PHYPA_019292, PHYPA_019768, PHYPA_013726, PHYPA_024323, PHYPA_005332, PHYPA_020378, PHYPA_005832, PHYPA_014001
NADH dehydrogenase complex: PHYPA_028546, PHYPA_029281, PHYPA_028018, PHYPA_028144, PHYPA_024900, PHYPA_020528, PHYPA_020001, PHYPA_016263, PHYPA_012453, PHYPA_013211, PHYPA_011677, PHYPA_009178, PHYPA_007572, PHYPA_006396, PHYPA_004152, PHYPA_002453, PHYPA_001746, PHYPA_002138, PHYPA_018347, PHYPA_007226, PHYPA_019008, PHYPA_018234, PHYPA_019292, PHYPA_013726, PHYPA_005332, PHYPA_020378, PHYPA_005832, PHYPA_014001
Mixed, incl. Mitochondrial electron transport, NADH to ubiquinone, and NADH dehydrogenase ubiquinone Fe-S protein 4-like superfamily: PHYPA_029281, PHYPA_028018, PHYPA_028144, PHYPA_020528, PHYPA_011677, PHYPA_007572, PHYPA_006396, PHYPA_001746, PHYPA_018347, PHYPA_007226, PHYPA_018234, PHYPA_019292, PHYPA_013726, PHYPA_005832, PHYPA_014001
Mixed, incl. Mitochondrial electron transport, NADH to ubiquinone, and GRIM-19 protein: PHYPA_028018, PHYPA_028144, PHYPA_020528, PHYPA_007572, PHYPA_001746, PHYPA_018347, PHYPA_007226, PHYPA_019292, PHYPA_013726, PHYPA_005832
Mixed, incl. NuoE domain, and NDUFA6, LYR domain: PHYPA_028018, PHYPA_020528, PHYPA_007572, PHYPA_001746, PHYPA_018347
Mixed, incl. Mitochondrial electron transport, NADH to ubiquinone, and GRIM-19 protein: PHYPA_028546, PHYPA_024900, PHYPA_020001, PHYPA_012453, PHYPA_013211, PHYPA_009178, PHYPA_002453, PHYPA_002138, PHYPA_019008, PHYPA_005332, PHYPA_020378
Mixed, incl. GRIM-19 protein, and NDUFA6, LYR domain: PHYPA_013211, PHYPA_009178, PHYPA_002138, PHYPA_019008, PHYPA_020378
Mixed, incl. NADH dehydrogenase, and Molybdopterin oxidoreductase: PHYPA_025893, PHYPA_017210, PHYPA_014420, PHYPA_019768, PHYPA_024323
Ubiquinone, and NAD(P)H-quinone oxidoreductase, subunit N/subunit 2: nad3, nad1, nad2, nad4, nad4L
Quinone: ndhH, ndhA, ndhI, ndhG, ndhE, ndhD, ndhJ, ndhK, ndhC, ndhB
Quinone: ndhA, ndhI, ndhJ, ndhC, ndhB
Cytochrome complex, and Cytochrome c: PHYPA_030451, PHYPA_030459, PHYPA_028706, PHYPA_027789, PHYPA_025770, PHYPA_025303, PHYPA_024022, PHYPA_024368, PHYPA_020871, PHYPA_017408, PHYPA_014958, PHYPA_015172, PHYPA_013883, PHYPA_011302, PHYPA_009808, PHYPA_010463, PHYPA_007690, PHYPA_006747, PHYPA_006888, PHYPA_005397, PHYPA_001710, PHYPA_026881, PHYPA_009123, PHYPA_015473, PHYPA_017681, PHYPA_010167, PHYPA_009453, PHYPA_014864, PHYPA_014868, PHYPA_007188, PHYPA_004317, PHYPA_021139, PHYPA_027319, PHYPA_010923, PHYPA_027263, PHYPA_023601, PHYPA_015723, PHYPA_029453, PHYPA_006171, cob, cox3, cox2, cox1
Cytochrome complex, and Cytochrome c: PHYPA_030451, PHYPA_030459, PHYPA_028706, PHYPA_027789, PHYPA_025770, PHYPA_025303, PHYPA_024022, PHYPA_024368, PHYPA_020871, PHYPA_017408, PHYPA_014958, PHYPA_015172, PHYPA_013883, PHYPA_011302, PHYPA_009808, PHYPA_010463, PHYPA_006747, PHYPA_006888, PHYPA_005397, PHYPA_026881, PHYPA_009123, PHYPA_015473, PHYPA_010167, PHYPA_009453, PHYPA_014864, PHYPA_014868, PHYPA_007188, PHYPA_021139, PHYPA_027319, PHYPA_027263, PHYPA_023601, PHYPA_015723, PHYPA_029453, PHYPA_006171, cob, cox3, cox2, cox1
Cytochrome complex: PHYPA_030451, PHYPA_030459, PHYPA_028706, PHYPA_027789, PHYPA_025303, PHYPA_024022, PHYPA_024368, PHYPA_017408, PHYPA_014958, PHYPA_015172, PHYPA_013883, PHYPA_011302, PHYPA_009808, PHYPA_010463, PHYPA_006747, PHYPA_006888, PHYPA_009123, PHYPA_015473, PHYPA_010167, PHYPA_009453, PHYPA_014864, PHYPA_014868, PHYPA_007188, PHYPA_021139, PHYPA_027319, PHYPA_027263, PHYPA_015723, PHYPA_029453, cob, cox3, cox2, cox1
Cytochrome complex: PHYPA_030451, PHYPA_030459, PHYPA_028706, PHYPA_027789, PHYPA_024022, PHYPA_024368, PHYPA_017408, PHYPA_013883, PHYPA_011302, PHYPA_009808, PHYPA_010463, PHYPA_006747, PHYPA_006888, PHYPA_009123, PHYPA_015473, PHYPA_009453, PHYPA_014864, PHYPA_014868, PHYPA_007188, PHYPA_027319, PHYPA_027263, PHYPA_015723, PHYPA_029453, cob, cox3, cox2, cox1
Cytochrome complex: PHYPA_030451, PHYPA_030459, PHYPA_028706, PHYPA_024022, PHYPA_024368, PHYPA_017408, PHYPA_013883, PHYPA_011302, PHYPA_009808, PHYPA_010463, PHYPA_006747, PHYPA_009123, PHYPA_015473, PHYPA_009453, PHYPA_014864, PHYPA_007188, PHYPA_027263, PHYPA_015723, PHYPA_029453, cox3, cox2, cox1
Respiratory chain complex III, and Cytochrome c oxidase subunit VIa: PHYPA_030451, PHYPA_030459, PHYPA_028706, PHYPA_024368, PHYPA_013883, PHYPA_009808, PHYPA_009123, PHYPA_015473, PHYPA_009453, PHYPA_014864, PHYPA_007188, PHYPA_027263, PHYPA_015723, PHYPA_029453
Respiratory chain complex IV, and Cytochrome b-c1 complex subunit 9: PHYPA_028706, PHYPA_024368, PHYPA_009123, PHYPA_015473, PHYPA_009453, PHYPA_027263
Respiratory chain complex III: PHYPA_030451, PHYPA_013883, PHYPA_009808, PHYPA_014864, PHYPA_015723
Cytochrome-c oxidase activity, and Cytochrome c oxidase, subunit Vb: PHYPA_024022, PHYPA_017408, PHYPA_006747, cox3, cox2, cox1
Peptidase M16, zinc-binding site, and Cytochrome c1: PHYPA_025303, PHYPA_014958, PHYPA_015172, PHYPA_010167, PHYPA_021139
NADH dehydrogenase complex: PHYPA_026468, PHYPA_024917, PHYPA_022628, PHYPA_020516, PHYPA_016173, PHYPA_014984, PHYPA_013476, PHYPA_009613, PHYPA_003465, PHYPA_003574, PHYPA_000333, PHYPA_001127, PHYPA_004037, PHYPA_010628, PHYPA_010576, PHYPA_006327, PHYPA_015400, PHYPA_018487, PHYPA_001007, PHYPA_010354, PHYPA_019271, PHYPA_020251, PHYPA_012316, PHYPA_009903, PHYPA_017916, PHYPA_029390
NADH dehydrogenase complex: PHYPA_026468, PHYPA_024917, PHYPA_022628, PHYPA_020516, PHYPA_016173, PHYPA_013476, PHYPA_009613, PHYPA_003465, PHYPA_003574, PHYPA_000333, PHYPA_001127, PHYPA_004037, PHYPA_018487, PHYPA_001007, PHYPA_010354, PHYPA_019271, PHYPA_020251, PHYPA_012316, PHYPA_017916, PHYPA_029390
NADH dehydrogenase complex: PHYPA_026468, PHYPA_024917, PHYPA_022628, PHYPA_020516, PHYPA_013476, PHYPA_009613, PHYPA_003465, PHYPA_004037, PHYPA_001007, PHYPA_010354, PHYPA_019271, PHYPA_020251, PHYPA_012316, PHYPA_017916, PHYPA_029390
